Pyridoxal phosphate biosynthesis in Chromohalobacter salexigens DSM 3043

Genome GCF_000055785.1 (Gammaproteobacteria); 5 of 8 orthologous groups present.

- PdxB, 4-phosphoerythronate dehydrogenase (COG1052; EC 1.1.1.290): CSAL_RS01370 (WP_011505582.1, 325 aa), CSAL_RS09355 (WP_011507140.1, 313 aa), CSAL_RS15935 (WP_011508434.1, 331 aa)
- dxs, Deoxyxylulose-5-phosphate synthase (COG1154; EC 2.2.1.7): CSAL_RS00505 (WP_011505409.1, 653 aa)
- pdxA, 4-hydroxy-L-threonine phosphate dehydrogenase PdxA (COG1995; EC 1.1.1.262): CSAL_RS04725 (WP_011506222.1, 339 aa), CSAL_RS16185 (WP_011508484.1, 344 aa)
- pdxJ, Pyridoxine 5'-phosphate synthase PdxJ (COG0854; EC 2.6.99.2): CSAL_RS08320 (WP_011506933.1, 270 aa)
- pdxH, Pyridoxine/pyridoxamine 5'-phosphate oxidase (COG0259; EC 1.4.3.5): CSAL_RS09645 (WP_011507198.1, 215 aa)
Not found in this genome: pdxK (COG2240), SNZ1 (COG0214), SNZ2 (COG0311)
